# Maize bushy stunt phytoplasma M3

Carbohydrate-active enzymes of this genome, by CAZy family (locus or protein name [GenBank protein]).
Taxonomy ID: 202462
Lineage: cellular organisms; Bacteria; Bacillati; Mycoplasmatota; Mollicutes; Acholeplasmatales; Acholeplasmataceae; Candidatus Phytoplasma; 16SrI (Aster yellows group)
GlycosylTransferases (GT) in 2 proteins

GT4
  MBSPM3_v1c0110 (MgS) [AOF54559.1]
  MBSPM3_v1c0120 (MgS) [AOF54560.1]